# Glycine, serine and threonine metabolism - Halococcoides cellulosivorans
KEGG pathway harc00260
Organism: Halococcoides cellulosivorans (Prokaryotes > Archaea > Methanobacteriota > Halococcoides)
Genes are placed on KEGG's reference pathway by orthology. The organism may not use every step.
Class: Metabolism > Amino acid metabolism

## Threonine biosynthesis, aspartate => homoserine => threonine (module M00018, complete in this genome)
1) L-Aspartate => 4-Phospho-L-aspartate. ATP + L-Aspartate <=> ADP + 4-Phospho-L-aspartate (R00480, EC 2.7.2.4). Catalysed by aspartate kinase: HARCEL1_01665.
2) 4-Phospho-L-aspartate => L-Aspartate 4-semialdehyde. L-Aspartate 4-semialdehyde + Orthophosphate + NADP+ <=> 4-Phospho-L-aspartate + NADPH + H+ (R02291, EC 1.2.1.11). Catalysed by aspartate-semialdehyde dehydrogenase: asd (HARCEL1_05775).
3) L-Aspartate 4-semialdehyde <=> L-Homoserine. L-Homoserine + NAD+ <=> L-Aspartate 4-semialdehyde + NADH + H+ (R01773, EC 1.1.1.3). Catalysed by homoserine dehydrogenase: HARCEL1_03585. Alternatively: L-Homoserine + NADP+ <=> L-Aspartate 4-semialdehyde + NADPH + H+ (R01775, EC 1.1.1.3). Catalysed by homoserine dehydrogenase: HARCEL1_03585.
4) L-Homoserine => O-Phospho-L-homoserine. ATP + L-Homoserine <=> ADP + O-Phospho-L-homoserine (R01771, EC 2.7.1.39). Catalysed by homoserine kinase: HARCEL1_02740.
5) O-Phospho-L-homoserine => L-Threonine. O-Phospho-L-homoserine + H2O <=> L-Threonine + Orthophosphate (R01466, EC 4.2.3.1). Catalysed by threonine synthase: HARCEL1_00020, HARCEL1_08625.

## Serine biosynthesis, glycerate-3P => serine (module M00020, partly present)
1) 3-Phospho-D-glycerate <=> 3-Phosphonooxypyruvate. 3-Phospho-D-glycerate + NAD+ <=> 3-Phosphonooxypyruvate + NADH + H+ (R01513, EC 1.1.1.95). Catalysed by D-3-phosphoglycerate dehydrogenase / 2-oxoglutarate reductase: HARCEL1_02340, HARCEL1_03655.
2) 3-Phosphonooxypyruvate <=> O-Phospho-L-serine. Reaction R04173. No gene is listed for this step.
3) O-Phospho-L-serine => L-Serine. O-Phospho-L-serine + H2O <=> L-Serine + Orthophosphate (R00582, EC 3.1.3.3). Catalysed by phosphoserine phosphatase: serB (HARCEL1_13170).

## Further reactions
* Glycine <=> L-Serine. 5,10-Methylenetetrahydrofolate + Glycine + H2O <=> Tetrahydrofolate + L-Serine (R00945, EC 2.1.2.1). Catalysed by glycine hydroxymethyltransferase: HARCEL1_07825.
* Dihydrolipoylprotein => Lipoylprotein. Dihydrolipoylprotein + NAD+ <=> Lipoylprotein + NADH + H+ (R03815, EC 1.8.1.4). Catalysed by dihydrolipoyl dehydrogenase: lpdA (HARCEL1_00405).
* L-Serine => L-Tryptophan. L-Serine + Indoleglycerol phosphate <=> L-Tryptophan + D-Glyceraldehyde 3-phosphate + H2O (R02722, EC 4.2.1.20). Catalysed by tryptophan synthase alpha chain: HARCEL1_08470; tryptophan synthase beta chain: trpB (HARCEL1_03080), trpB (HARCEL1_08475).
* D-Glycerate => 2-Phospho-D-glycerate. D-Glycerate + ATP <=> 2-Phospho-D-glycerate + ADP (R08572, EC 2.7.1.165). Catalysed by glycerate 2-kinase: HARCEL1_09605.
* 2-Phospho-D-glycerate <=> 3-Phospho-D-glycerate (R01518, EC 5.4.2.12). Catalysed by 2,3-bisphosphoglycerate-independent phosphoglycerate mutase: HARCEL1_06370.

## Modules complete in this genome
* Threonine biosynthesis, aspartate => homoserine => threonine (M00018)
